phaeogem Pelvetia canaliculata: TCA cycle V (2-oxoglutarate synthase)
Organism: Pelvetia canaliculata
6 reactions and 33 genes.

- (S)-malate ⇌ fumarate + H2O in the cytosol. (S)-Malate hydro-lyase, encoded by (P_canaliculata_contig8139_21896_1) or (P_canaliculata_contig34_14503_1 and P_canaliculata_contig8762_22623_1) or (P_canaliculata_contig8762_22623_1) or (P_canaliculata_contig3635_15031_1).
- an electron-transfer quinone + succinate ⇌ an electron-transfer quinol + fumarate in the cytosol. RXN-14971, encoded by (P_canaliculata_contig46937_17169_1) or (P_canaliculata_contig17265_8753_1) or (P_canaliculata_contig9759_23854_1 and P_canaliculata_contig152586_6616_1) or (P_canaliculata_contig121807_2867_1 and P_canaliculata_contig540_18305_1) or (P_canaliculata_contig4_15769_1) or (P_canaliculata_contig114100_1817_1) or (P_canaliculata_contig114100_1817_1 and P_canaliculata_contig46937_17169_1) or (P_canaliculata_contig121807_2867_1) or (P_canaliculata_contig82987_22067_1).
- D-threo-isocitrate + NADP+ ⇌ 2-oxoglutarate + CO2 + NADPH in the cytosol. isocitrate dehydrogenase, encoded by (P_canaliculata_contig12234_2941_1) or (P_canaliculata_contig1740_8799_1) or (P_canaliculata_contig11148_1497_1) or (P_canaliculata_contig9_22913_1) or (P_canaliculata_contig191_9630_1).
- (S)-malate + NAD+ ⇌ oxaloacetate + NADH + H+ in the cytosol. (S)-malate:NAD+ oxidoreductase, encoded by (P_canaliculata_contig17888_9050_1) or (P_canaliculata_contig53625_18258_1) or (P_canaliculata_contig2_10018_1 and P_canaliculata_contig22331_10948_1) or (P_canaliculata_contig28543_13074_1) or (P_canaliculata_contig35662_14854_1) or (P_canaliculata_contig18754_9437_1 and P_canaliculata_contig17888_9050_1) or (P_canaliculata_contig30_13511_1) or (P_canaliculata_contig53625_18258_1 and P_canaliculata_contig30_13511_1) or (P_canaliculata_contig35662_14854_1 and P_canaliculata_contig28543_13074_1).
- acetyl-CoA + H2O + oxaloacetate → citrate + CoA + H+ in the cytosol. Citrate oxaloacetate-lyase ((pro-3S)-CH2COO- -> acetyl-CoA), encoded by (P_canaliculata_contig988_23993_1 and P_canaliculata_contig766_21289_1) or (P_canaliculata_contig20221_10143_1 and P_canaliculata_contig988_23993_1 and P_canaliculata_contig766_21289_1).
- succinate + CoA + ATP ⇌ succinyl-CoA + ADP + phosphate in the cytosol. Succinate:CoA ligase (ADP-forming), encoded by (P_canaliculata_contig158507_7263_1 and P_canaliculata_contig26_12250_1) or (P_canaliculata_contig26_12250_1) or (P_canaliculata_contig158507_7263_1) or (P_canaliculata_contig125189_3289_1) or (P_canaliculata_contig125189_3289_1 and P_canaliculata_contig1046_626_1).